A KEGG organism pathway
Organism: Empidonax traillii (willow flycatcher) (Eukaryotes > Animals > Birds > Passeriformes)
Genes are placed on KEGG's reference pathway by orthology. The organism may not use every step.

## Reaction sequence 1
1. D-Fructose 6-phosphate => D-Glucosamine 6-phosphate. L-Glutamine + D-Fructose 6-phosphate <=> L-Glutamate + D-Glucosamine 6-phosphate (R00768, EC 2.6.1.16). Catalysed by glutamine---fructose-6-phosphate transaminase (isomerizing): GFPT1 (114069176), GFPT2 (114065217).
2. D-Glucosamine 6-phosphate => N-Acetyl-D-glucosamine 6-phosphate. Acetyl-CoA + D-Glucosamine 6-phosphate <=> CoA + N-Acetyl-D-glucosamine 6-phosphate (R02058, EC 2.3.1.4). Catalysed by glucosamine-phosphate N-acetyltransferase: GNPNAT1 (114068804).
3. N-Acetyl-D-glucosamine 6-phosphate <=> N-Acetyl-alpha-D-glucosamine 1-phosphate (R08193, EC 5.4.2.3). Catalysed by phosphoacetylglucosamine mutase: PGM3 (114059407).
4. N-Acetyl-alpha-D-glucosamine 1-phosphate => UDP-N-acetyl-alpha-D-glucosamine. UTP + N-Acetyl-alpha-D-glucosamine 1-phosphate <=> Diphosphate + UDP-N-acetyl-alpha-D-glucosamine (R00416, EC 2.7.7.23). Catalysed by UDP-N-acetylglucosamine/UDP-N-acetylgalactosamine diphosphorylase: UAP1 (114067480), UAP1L1 (114064127).

## Reaction sequence 2
1. alpha-D-Glucose => alpha-D-Glucose 6-phosphate. ATP + alpha-D-Glucose <=> ADP + alpha-D-Glucose 6-phosphate (R01786, EC 2.7.1.1, 2.7.1.2). Catalysed by hexokinase: 114071203, 114072590, 114066290, 114066291, HK3 (114063836); glucokinase: GCK (114071694).
2. alpha-D-Glucose 6-phosphate <=> D-Glucose 1-phosphate. D-Glucose 1-phosphate <=> alpha-D-Glucose 6-phosphate (R00959, EC 5.4.2.2). Catalysed by phosphoglucomutase: PGM1 (114061054); phosphoglucomutase / phosphopentomutase: PGM2 (114059746).
3. D-Glucose 1-phosphate <=> UDP-glucose. UTP + D-Glucose 1-phosphate <=> Diphosphate + UDP-glucose (R00289, EC 2.7.7.9). Catalysed by UTP--glucose-1-phosphate uridylyltransferase: UGP2 (114064798).

## Reaction sequence 3
1. D-Mannose => D-Mannose 6-phosphate. ATP + D-Mannose <=> ADP + D-Mannose 6-phosphate (R01326, EC 2.7.1.1). Catalysed by hexokinase: 114071203, 114072590, 114066290, 114066291, HK3.
2. D-Mannose 6-phosphate <=> D-Mannose 1-phosphate (R01818, EC 5.4.2.8). Catalysed by phosphomannomutase: PMM1 (114058070), PMM2 (114058638).
3. D-Mannose 1-phosphate <=> GDP-mannose. GTP + D-Mannose 1-phosphate <=> Diphosphate + GDP-mannose (R00885, EC 2.7.7.13). Catalysed by mannose-1-phosphate guanylyltransferase: GMPPB (114058747), GMPPA (114055018).

## Reaction sequence 4
1. alpha-D-Galactose => alpha-D-Galactose 1-phosphate. ATP + alpha-D-Galactose <=> ADP + alpha-D-Galactose 1-phosphate (R01092, EC 2.7.1.6). Catalysed by galactokinase: GALK1 (114063404).
2. alpha-D-Galactose 1-phosphate <=> UDP-alpha-D-galactose. UDP-glucose + alpha-D-Galactose 1-phosphate <=> D-Glucose 1-phosphate + UDP-alpha-D-galactose (R00955, EC 2.7.7.12). Catalysed by UDPglucose--hexose-1-phosphate uridylyltransferase: GALT (114060159).

## Reaction sequence 5 (genes listed for only part of it)
1. UDP-glucose => UDP-glucuronate. UDP-glucose + H2O + 2 NAD+ <=> UDP-glucuronate + 2 NADH + 2 H+ (R00286, EC 1.1.1.22). Catalysed by UDPglucose 6-dehydrogenase: UGDH (114059751).
2. UDP-glucuronate => UDP-D-xylose. UDP-glucuronate <=> UDP-D-xylose + CO2 (R01384, EC 4.1.1.35). Catalysed by UDP-glucuronate decarboxylase: UXS1 (114066594).
3. UDP-D-xylose <=> UDP-L-arabinose. Reaction R01473. No gene is listed for this step.

## Further reactions
  N-Acetyl-alpha-D-galactosamine 1-phosphate <=> UDP-N-acetyl-D-galactosamine. UTP + N-Acetyl-alpha-D-galactosamine 1-phosphate <=> Diphosphate + UDP-N-acetyl-D-galactosamine (R10183, EC 2.7.7.83). Catalysed by UDP-N-acetylglucosamine/UDP-N-acetylgalactosamine diphosphorylase: UAP1, UAP1L1.
  N-Acetyl-D-glucosamine => N-Acetyl-D-glucosamine 6-phosphate. ATP + N-Acetyl-D-glucosamine <=> ADP + N-Acetyl-D-glucosamine 6-phosphate (R01201, EC 2.7.1.59). Catalysed by N-acetylglucosamine kinase: NAGK (114070478).
  D-Fructose 6-phosphate <=> D-Mannose 6-phosphate. D-Mannose 6-phosphate <=> D-Fructose 6-phosphate (R00772, EC 5.3.1.8). Catalysed by mannose-6-phosphate isomerase: MPI (114059606).
  UDP-glucose <=> UDP-alpha-D-galactose (R00291, EC 5.1.3.2). Catalysed by UDP-glucose 4-epimerase: GALE (114067763).
  L-Fucose => L-Fucose 1-phosphate. ATP + L-Fucose <=> ADP + L-Fucose 1-phosphate (R03161, EC 2.7.1.52). Catalysed by fucokinase: FCSK (114063446).
  D-Glucosamine 6-phosphate => D-Fructose 6-phosphate. D-Glucosamine 6-phosphate + H2O <=> D-Fructose 6-phosphate + Ammonia (R00765, EC 3.5.99.6). Catalysed by glucosamine-6-phosphate deaminase: GNPDA1 (114066970), GNPDA2 (114069853).
  Chitin => N-Acetyl-D-glucosamine. Chitin + H2O <=> N-Acetyl-D-glucosamine + Chitin (R01206, EC 3.2.1.14). Catalysed by chitinase: 114067506.
  N-Acetyl-D-mannosamine => N-Acetyl-D-mannosamine 6-phosphate. ATP + N-Acetyl-D-mannosamine <=> ADP + N-Acetyl-D-mannosamine 6-phosphate (R02705, EC 2.7.1.60). Catalysed by bifunctional UDP-N-acetylglucosamine 2-epimerase / N-acetylmannosamine kinase: GNE (114056940).
  N-Acetyl-D-glucosamine 6-phosphate => D-Glucosamine 6-phosphate. N-Acetyl-D-glucosamine 6-phosphate + H2O <=> D-Glucosamine 6-phosphate + Acetate (R02059, EC 3.5.1.25). Catalysed by N-acetylglucosamine-6-phosphate deacetylase: AMDHD2 (114064543).
  D-Glucosamine => D-Glucosamine 6-phosphate. ATP + D-Glucosamine <=> ADP + D-Glucosamine 6-phosphate (R01961, EC 2.7.1.1). Catalysed by hexokinase: 114071203, 114072590, 114066290, 114066291, HK3.
  Chitin => Chitobiose. Chitin + H2O <=> Chitobiose + Chitin (R02334, EC 3.2.1.14). Catalysed by chitinase: 114067506.
  Chitobiose => N-Acetyl-D-glucosamine. Chitobiose + H2O <=> 2 N-Acetyl-D-glucosamine (R00022, EC 3.2.1.52). Catalysed by hexosaminidase: HEXA (114059976), HEXB (114057217).
  alpha-D-Glucose 6-phosphate <=> beta-D-Fructose 6-phosphate (R02740, EC 5.3.1.9). Catalysed by glucose-6-phosphate isomerase: GPI (114062747).
  alpha-D-Glucose 6-phosphate <=> D-Fructose 6-phosphate (R13199, EC 5.3.1.9). Catalysed by glucose-6-phosphate isomerase: GPI.
  GDP-L-fucose <=> GDP-4-dehydro-6-deoxy-D-mannose. GDP-L-fucose + NADP+ <=> GDP-4-dehydro-6-deoxy-D-mannose + NADPH + H+ (R05692, EC 1.1.1.271). Catalysed by GDP-L-fucose synthase: 114072638, GFUS (114070996).
  D-Fructose => D-Fructose 6-phosphate. ATP + D-Fructose <=> ADP + D-Fructose 6-phosphate (R00760, EC 2.7.1.1). Catalysed by hexokinase: 114071203, 114072590, 114066290, 114066291, HK3.
  N-Acetyl-D-galactosamine => N-Acetyl-alpha-D-galactosamine 1-phosphate. N-Acetyl-D-galactosamine + ATP <=> N-Acetyl-alpha-D-galactosamine 1-phosphate + ADP (R08967, EC 2.7.1.157). Catalysed by N-acetylgalactosamine kinase: GALK2 (114059925).

## Other genes on the map
  NANS (114056942): sialic acid synthase [K05304; EC 2.5.1.56, 2.5.1.57, 2.5.1.132]
  NANP (114065178): N-acylneuraminate-9-phosphatase [K01097; EC 3.1.3.29]
  NPL (114061928): N-acetylneuraminate lyase isoform X1 [K01639; EC 4.1.3.3]
  CMAS (114068941): N-acylneuraminate cytidylyltransferase isoform X1 [K21749; EC 2.7.7.43, 2.7.7.92]
  114056535: NADH-cytochrome b5 reductase 2 [K00326; EC 1.6.2.2]
  114068554: NADH-cytochrome b5 reductase 3 [K00326; EC 1.6.2.2]
  114069459: cytochrome b5 reductase 4 isoform X1 [K00326; EC 1.6.2.2]
  CYB5R5 (114055202): NADH-cytochrome b5 reductase-like isoform X1 [K00326; EC 1.6.2.2]
  GMDS (114056452): GDP-mannose 4,6 dehydratase [K01711; EC 4.2.1.47]

## Compounds on the reference map, across all species
UDP-glucose; D-Glucose; UDP-N-acetyl-alpha-D-glucosamine; UDP-alpha-D-galactose; D-Fructose 6-phosphate; D-Fructose; GDP-mannose; D-Glucose 1-phosphate; CMP-N-acetylneuraminate; N-Acetyl-D-glucosamine; D-Mannose; UDP-glucuronate; D-Xylose; UDP-D-xylose; D-Glucuronate; UDP-N-acetyl-D-galactosamine; D-Arabinose; L-Arabinose; alpha-D-Glucose; N-Acetylneuraminate; D-Mannose 6-phosphate; GDP-L-fucose; D-Glucosamine; D-Galacturonate; D-Glucosamine 6-phosphate; N-Acetyl-D-glucosamine 6-phosphate; GDP-glucose; alpha-D-Galactose 1-phosphate; Chitin; ADP-glucose; CDP-glucose; UDP-D-galacturonate; D-Mannose 1-phosphate; N-Acetyl-D-mannosamine; alpha-D-Glucose 6-phosphate; Pectin; Chitosan; UDP-L-arabinose; GDP-D-mannuronate; alpha-D-Galactose; Ferricytochrome b5; Ferrocytochrome b5; L-Fucose; UDP-N-acetylmuramate; N-Acetyl-D-galactosamine; UDP-N-acetyl-D-mannosamine; CDP-4-dehydro-6-deoxy-D-glucose; GDP-4-dehydro-6-deoxy-D-mannose; UDP-apiose; Chitobiose; CDP-abequose; UDP-L-rhamnose; GDP-L-galactose; 1,4-beta-D-Xylan; Arabinan; N-Acetylmuramate; GDP-6-deoxy-D-talose; L-Fucose 1-phosphate; GDP-6-deoxy-D-mannose; N-Glycoloyl-neuraminate; CDP-3,6-dideoxy-D-glucose; CDP-3,6-dideoxy-D-mannose; CMP-N-glycoloylneuraminate; UDP-alpha-D-galactofuranose; beta-L-Arabinose 1-phosphate; 1-Phospho-alpha-D-galacturonate; UDP-4-dehydro-6-deoxy-D-glucose; N-Acetyl-D-mannosamine 6-phosphate; CDP-4-dehydro-3,6-dideoxy-D-glucose; N-Acetyl-alpha-D-glucosamine 1-phosphate; UDP-N-acetyl-2-amino-2-deoxy-D-glucuronate; UDP-2-acetamido-4-dehydro-2,6-dideoxyglucose; UDP-2-acetamido-4-amino-2,4,6-trideoxy-alpha-D-glucose; UDP-N-acetyl-3-(1-carboxyvinyl)-D-glucosamine; D-Glucuronate 1-phosphate; D-Glucosaminide; alpha-D-Glucosamine 1-phosphate; UDP-N-acetyl-D-mannosaminouronate; N-Acetylneuraminate 9-phosphate; D-Galactosamine 6-phosphate; UDP-6-sulfoquinovose; UDP-N-acetyl-D-galactosaminuronic acid; GDP-L-gulose; UDP-L-Ara4N; UDP-L-Ara4FN; UDP-L-Ara4O; Undecaprenyl phosphate alpha-L-Ara4FN; Undecaprenyl phosphate alpha-L-Ara4N; alpha-D-Arabinopyranose 1-phosphate; N-Acetylmuramic acid 6-phosphate; GDP-D-arabinopyranose; CDP-4-dehydro-3,6-dideoxy-D-glucose epimer; CDP-ascarylose; UDP-4-keto-rhamnose; N-Acetyl-alpha-D-galactosamine 1-phosphate; UDP-L-arabinofuranose; UDP-2,3-diacetamido-2,3-dideoxy-alpha-D-glucuronate; UDP-2,3-diacetamido-2,3-dideoxy-alpha-D-mannuronate; 1,6-Anhydro-N-acetyl-beta-muramate; UDP-2-acetamido-2,6-dideoxy-beta-L-arabino-hexos-4-ulose; UDP-4-amino-4,6-dideoxy-N-acetyl-beta-L-altrosamine; UDP-2,4-bis(acetamido)-2,4,6-trideoxy-beta-L-altropyranose; 2,4-Bis(acetamido)-2,4,6-trideoxy-beta-L-altropyranose; Pseudaminic acid; CMP-pseudaminic acid; UDP-N,N'-diacetylbacillosamine; UDP-2-acetamido-3-amino-2,3-dideoxy-alpha-D-glucuronate; UDP-2-acetamido-2-deoxy-alpha-D-ribo-hex-3-uluronate; N,N'-Diacetyllegionaminate; CMP-N,N'-diacetyllegionaminate; 2,4-Diacetamido-2,4,6-trideoxy-D-mannopyranose; GDP-4-amino-4,6-dideoxy-alpha-D-mannose; GDP-4-acetamido-4,6-dideoxy-alpha-D-mannose; 3-Deoxy-D-glycero-D-galacto-non-2-ulopyranosonate; N-Acetylmuramic acid alpha-1-phosphate; 3-Deoxy-D-glycero-D-galacto-non-2-ulopyranosonate 9-phosphate; CMP-3-deoxy-D-glycero-D-galacto-non-2-ulopyranosonate; alpha-D-Galactosamine 1-phosphate

This pathway is Amino sugar and nucleotide sugar metabolism - Empidonax traillii (willow flycatcher).
KEGG pathway etl00520
Class: Metabolism > Carbohydrate metabolism

## Modules complete in this genome
  UDP-Glc biosynthesis, Glc => UDP-Glc (M00549)
  UDP-Gal biosynthesis, Gal => UDP-Gal (M00554)
  UDP-GlcNAc biosynthesis, eukaryotes, Fru-6P => UDP-GlcNAc (M00892)
  UDP-GlcNAc biosynthesis, GlcNAc => UDP-GlcNAc (M01003)
  GDP-Man biosynthesis, Man => GDP-Man (M01015)
  GDP-Man biosynthesis, Fru-6P => GDP-Man (M01000)

## Related pathways
  Glycolysis / Gluconeogenesis; Pentose and glucuronate interconversions; Fructose and mannose metabolism; Galactose metabolism; Ascorbate and aldarate metabolism; Starch and sucrose metabolism; N-Glycan biosynthesis; Neomycin, kanamycin and gentamicin biosynthesis
